Glycerolipid metabolism - Pyramidobacter piscolens
KEGG pathway ppio00561
Organism: Pyramidobacter piscolens (Prokaryotes > Bacteria > Synergistota > Pyramidobacter)
Genes are placed on KEGG's reference pathway by orthology. The organism may not use every step.
Class: Metabolism > Lipid metabolism

[Reactions]
* 1-Acyl-sn-glycerol 3-phosphate => Phosphatidate. Phosphatidate + CoA <=> 1-Acyl-sn-glycerol 3-phosphate + Acyl-CoA (R02241, EC 2.3.1.51). Catalysed by 1-acyl-sn-glycerol-3-phosphate acyltransferase: CE91St28_15490.
* Acyl phosphate + sn-Glycerol 3-phosphate => 1-Acyl-sn-glycerol 3-phosphate. Acyl phosphate + sn-Glycerol 3-phosphate <=> 1-Acyl-sn-glycerol 3-phosphate + Orthophosphate (R12241, EC 2.3.1.275). Catalysed by acyl phosphate:glycerol-3-phosphate acyltransferase: plsY (CE91St28_15000).
* 1,2-Diacyl-sn-glycerol => Phosphatidate. ATP + 1,2-Diacyl-sn-glycerol <=> ADP + Phosphatidate (R02240, EC 2.7.1.107). Catalysed by diacylglycerol kinase (ATP): CE91St28_00330.
* Glycerol <=> Glycerone. Glycerol + NAD+ <=> Glycerone + NADH + H+ (R01034, EC 1.1.1.6). Catalysed by glycerol dehydrogenase: gldA (CE91St28_03370).
* Glycerone => Glycerone phosphate. Phosphoenolpyruvate + Glycerone <=> Pyruvate + Glycerone phosphate (R01012, EC 2.7.1.121). Catalysed by phosphoenolpyruvate---glycerone phosphotransferase subunit DhaK: CE91St28_10040.
* D-Glycerate => 2-Phospho-D-glycerate. D-Glycerate + ATP <=> 2-Phospho-D-glycerate + ADP (R08572, EC 2.7.1.165). Catalysed by glycerate 2-kinase: CE91St28_04020, CE91St28_24450.
* Acyl-[acyl-carrier protein] => Acyl phosphate. Acyl-[acyl-carrier protein] + Orthophosphate <=> Acyl phosphate + Acyl-carrier protein (R12240, EC 2.3.1.274). Catalysed by phosphate acyltransferase: plsX (CE91St28_18450).
